One subsystem of AGORA2 Shigella sonnei 3226 85, a genome-scale metabolic model of Shigella sonnei 3226 85, version 2.01: 28 reactions and 27 genes.

- 5-Dehydro-D-gluconate + proton + Nicotinamide adenine dinucleotide phosphate - reduced ⇌ D-gluconate + Nicotinamide adenine dinucleotide phosphate in the cytosol. 5-dehydro-D-gluconate reductase (EC 1.1.1.69), encoded by Shigella_sonnei_3226_85__.RAST.CDS.178. MetaNetX MNXR7181.
- ATP + D-gluconate → 6-Phospho-D-gluconate + ADP + proton in the cytosol. gluconokinase (EC 2.7.1.12), encoded by Shigella_sonnei_3226_85__.RAST.CDS.180 or Shigella_sonnei_3226_85__.RAST.CDS.4724. Rhea 19436; KEGG R01737; MetaNetX MNXR100390.
- 6-Phospho-D-gluconate → 2-Dehydro-3-deoxy-D-gluconate 6-phosphate + Water in the cytosol. 6-phosphogluconate dehydratase (EC 4.2.1.12), encoded by Shigella_sonnei_3226_85__.RAST.CDS.1891. MetaNetX MNXR1874.
- 2-Dehydro-3-deoxy-D-gluconate 6-phosphate ⇌ Glyceraldehyde 3-phosphate + Pyruvate in the cytosol. 2-dehydro-3-deoxy-D-gluconate-6-phosphate (EC 4.1.2.14), encoded by Shigella_sonnei_3226_85__.RAST.CDS.1892 and Shigella_sonnei_3226_85__.RAST.CDS.1892. MetaNetX MNXR55318.
- 2-deoxy-D-ribose 5-phosphate(2-) ⇌ Acetaldehyde + Glyceraldehyde 3-phosphate in the cytosol. 2-Deoxy-D-ribose-5-phosphate acetaldehyde-lyase (EC 4.1.2.4), encoded by Shigella_sonnei_3226_85__.RAST.CDS.335. MetaNetX MNXR50871.
- Glyceraldehyde 3-phosphate + Sedoheptulose 7-phosphate ⇌ D-Erythrose 4-phosphate + D-Fructose 6-phosphate in the cytosol. Transaldolase (EC 2.2.1.2), encoded by Shigella_sonnei_3226_85__.RAST.CDS.1179 or Shigella_sonnei_3226_85__.RAST.CDS.3471 or Shigella_sonnei_3226_85__.RAST.CDS.366 or Shigella_sonnei_3226_85__.RAST.CDS.1355. KEGG R01827; MetaNetX MNXR104715.
- Sedoheptulose 1,7-bisphosphate ⇌ Dihydroxyacetone phosphate + D-Erythrose 4-phosphate in the cytosol. Sedoheptulose 1,7-bisphosphate D-glyceraldehyde-3-phosphate-lyase (EC 4.1.2.13), encoded by Shigella_sonnei_3226_85__.RAST.CDS.4049 or Shigella_sonnei_3226_85__.RAST.CDS.2955. MetaNetX MNXR2186.
- D-Erythrose 4-phosphate + D-xylulose 5-phosphate(2-) ⇌ D-Fructose 6-phosphate + Glyceraldehyde 3-phosphate in the cytosol. Transketolase (EC 2.2.1.1), encoded by Shigella_sonnei_3226_85__.RAST.CDS.4062 or Shigella_sonnei_3226_85__.RAST.CDS.3472. KEGG R01830; MetaNetX MNXR104869.
- alpha-D-Ribose 5-phosphate + D-xylulose 5-phosphate(2-) ⇌ Glyceraldehyde 3-phosphate + Sedoheptulose 7-phosphate in the cytosol. Transketolase (EC 2.2.1.1), encoded by Shigella_sonnei_3226_85__.RAST.CDS.4062 or Shigella_sonnei_3226_85__.RAST.CDS.3472. MetaNetX MNXR104868.
- ATP + Sedoheptulose 7-phosphate → ADP + proton + Sedoheptulose 1,7-bisphosphate in the cytosol. ATPSedoheptulose 7-phosphate 1-phosphotransferase (EC 2.7.1.11), encoded by Shigella_sonnei_3226_85__.RAST.CDS.5178. MetaNetX MNXR4174.
- 6-Phospho-D-gluconate + Nicotinamide adenine dinucleotide phosphate → Carbon dioxide + Nicotinamide adenine dinucleotide phosphate - reduced + D-ribulose 5-phosphate(2-) in the cytosol. Phosphogluconate Dehydrogenase (EC 1.1.1.351, 1.1.1.44), encoded by Shigella_sonnei_3226_85__.RAST.CDS.2908. Rhea 10119; KEGG R01528; MetaNetX MNXR100389.
- D-ribulose 5-phosphate(2-) ⇌ D-xylulose 5-phosphate(2-) in the cytosol. Ribulose 5-Phosphate 3-Epimerase (EC 5.1.3.1), encoded by Shigella_sonnei_3226_85__.RAST.CDS.4541. KEGG R01529; MetaNetX MNXR104083.
- alpha-D-Ribose 5-phosphate ⇌ D-ribulose 5-phosphate(2-) in the cytosol. Ribose-5-Phosphate Isomerase (EC 5.3.1.6), encoded by Shigella_sonnei_3226_85__.RAST.CDS.4036 or Shigella_sonnei_3226_85__.RAST.CDS.5317. MetaNetX MNXR104084.
- 6-Phospho-D-gluconate + Nicotinamide adenine dinucleotide → Carbon dioxide + Nicotinamide adenine dinucleotide - reduced + D-ribulose 5-phosphate(2-) in the cytosol. phosphogluconate dehydrogenase, NAD-dependent, encoded by Shigella_sonnei_3226_85__.RAST.CDS.2908. MetaNetX MNXR22552.
- ATP + 2-deoxy-D-ribose → 2-deoxy-D-ribose 5-phosphate(2-) + ADP + proton in the cytosol. Deoxyribokinase (EC 2.7.1.15), encoded by Shigella_sonnei_3226_85__.RAST.CDS.4991. Rhea 30874; KEGG R02750; MetaNetX MNXR97781.
- 2-Deoxy-D-ribose 1-phosphate ⇌ 2-deoxy-D-ribose 5-phosphate(2-) in the cytosol. 2-Deoxy-D-Ribose 1-Phosphate 1, 5-Phosphomutase Ec:5.4.2.7, encoded by Shigella_sonnei_3226_85__.RAST.CDS.337. MetaNetX MNXR4396.
- beta-D-glucose 6-phosphate + Nicotinamide adenine dinucleotide phosphate ⇌ 6-phospho-D-glucono-1,5-lactone + proton + Nicotinamide adenine dinucleotide phosphate - reduced in the cytosol. beta-D-Glucose-6-phosphateNADP+ 1-oxoreductase (EC 1.1.1.49), encoded by Shigella_sonnei_3226_85__.RAST.CDS.1890. MetaNetX MNXR2456.
- 6-phospho-D-glucono-1,5-lactone + Water → 6-Phospho-D-gluconate + proton in the cytosol. 6-Phosphogluconolactonase (EC 3.1.1.31), encoded by Shigella_sonnei_3226_85__.RAST.CDS.1264. Rhea 12559; KEGG R02035; MetaNetX MNXR102539.
- D-Glucose 6-phosphate + Nicotinamide adenine dinucleotide phosphate → 6-phospho-D-glucono-1,5-lactone + proton + Nicotinamide adenine dinucleotide phosphate - reduced in the cytosol. glucose 6-phosphate dehydrogenase, encoded by Shigella_sonnei_3226_85__.RAST.CDS.1890.
- D-glucose [periplasm] + Water [periplasm] + Ubiquinone-8 [cytosol] → D-gluconate [periplasm] + proton [periplasm] + Ubiquinol-8 [cytosol]. Glucose dehydrogenase (ubiquinone-8 as acceptor), periplasmatic, no gene assigned.
- 5-Dehydro-D-gluconate + proton + Nicotinamide adenine dinucleotide - reduced ⇌ L-Idonate + Nicotinamide adenine dinucleotide in the cytosol. L-idonate 5-dehydrogenase (EC 1.1.1.264), encoded by Shigella_sonnei_3226_85__.RAST.CDS.179. MetaNetX MNXR21918.
- 5-Dehydro-D-gluconate + proton + Nicotinamide adenine dinucleotide phosphate - reduced → L-Idonate + Nicotinamide adenine dinucleotide phosphate in the cytosol. L-indonate 5-dehydrogenase (NADP) (EC 1.1.1.264), encoded by Shigella_sonnei_3226_85__.RAST.CDS.179. MetaNetX MNXR6719.
- alpha-D-Ribose 1-phosphate ⇌ alpha-D-Ribose 5-phosphate in the cytosol. Phosphopentomutase (EC 5.4.2.-, 5.4.2.2, 5.4.2.7), encoded by Shigella_sonnei_3226_85__.RAST.CDS.337. MetaNetX MNXR103115.
- ATP + alpha-D-Ribose 5-phosphate ⇌ AMP + proton + 5-Phospho-alpha-D-ribose 1-diphosphate in the cytosol. Phosphoribosylpyrophosphate Synthetase (EC 2.7.6.1), encoded by Shigella_sonnei_3226_85__.RAST.CDS.2773. MetaNetX MNXR103215.
- ATP + D-ribose → ADP + proton + alpha-D-Ribose 5-phosphate in the cytosol. Ribokinase (EC 2.7.1.15), encoded by Shigella_sonnei_3226_85__.RAST.CDS.4991. MetaNetX MNXR103431.
- ATP + D-ribulose → ADP + proton + D-ribulose 5-phosphate(2-) in the cytosol. D-Ribulokinase (EC 2.7.1.47), encoded by Shigella_sonnei_3226_85__.RAST.CDS.431.
- ATP + L-Ribulose → ADP + proton + L-Ribulose 5-phosphate in the cytosol. L-ribulokinase (L-ribulose) (EC 2.7.1.16), encoded by Shigella_sonnei_3226_85__.RAST.CDS.431. MetaNetX MNXR5448.
- ATP + D-xylulose → ADP + proton + D-xylulose 5-phosphate(2-) in the cytosol. Xylulokinase (EC 2.7.1.17), encoded by Shigella_sonnei_3226_85__.RAST.CDS.1042. KEGG R01639; MetaNetX MNXR105255.

Genes: Shigella_sonnei_3226_85__.RAST.CDS.178, Shigella_sonnei_3226_85__.RAST.CDS.4991, Shigella_sonnei_3226_85__.RAST.CDS.335, Shigella_sonnei_3226_85__.RAST.CDS.1892, Shigella_sonnei_3226_85__.RAST.CDS.1891, Shigella_sonnei_3226_85__.RAST.CDS.4049, Shigella_sonnei_3226_85__.RAST.CDS.2955, Shigella_sonnei_3226_85__.RAST.CDS.1890, Shigella_sonnei_3226_85__.RAST.CDS.2908, Shigella_sonnei_3226_85__.RAST.CDS.180, Shigella_sonnei_3226_85__.RAST.CDS.4724, Shigella_sonnei_3226_85__.RAST.CDS.179, Shigella_sonnei_3226_85__.RAST.CDS.5178, Shigella_sonnei_3226_85__.RAST.CDS.1264, Shigella_sonnei_3226_85__.RAST.CDS.337, Shigella_sonnei_3226_85__.RAST.CDS.2773, Shigella_sonnei_3226_85__.RAST.CDS.431, Shigella_sonnei_3226_85__.RAST.CDS.4541, Shigella_sonnei_3226_85__.RAST.CDS.4036, Shigella_sonnei_3226_85__.RAST.CDS.5317, Shigella_sonnei_3226_85__.RAST.CDS.1179, Shigella_sonnei_3226_85__.RAST.CDS.3471, Shigella_sonnei_3226_85__.RAST.CDS.366, Shigella_sonnei_3226_85__.RAST.CDS.1355, Shigella_sonnei_3226_85__.RAST.CDS.4062, Shigella_sonnei_3226_85__.RAST.CDS.3472, Shigella_sonnei_3226_85__.RAST.CDS.1042

Subsystem: Pentose phosphate pathway